Pathway: ABC transporters - Chondrinema litorale
KEGG pathway clit02010
Organism: Chondrinema litorale (Prokaryotes > Bacteria > Bacteroidota > Chondrinema)
Projected from a reference pathway through KEGG orthologs, so not all of it need apply to this organism.
Class: Environmental Information Processing > Membrane transport

The ATP-binding cassette (ABC) transporters form one of the largest known protein families, and are widespread in bacteria, archaea, and eukaryotes. They couple ATP hydrolysis to active transport of a wide variety of substrates such as ions, sugars, lipids, sterols, peptides, proteins, and drugs. The structure of a prokaryotic ABC transporter usually consists of three components; typically two integral membrane proteins each having six transmembrane segments, two peripheral proteins that bind and hydrolyze ATP, and a periplasmic (or lipoprotein) substrate-binding protein. Many of the genes for the three components form operons as in fact observed in many bacterial and archaeal genomes. On the other hand, in a typical eukaryotic ABC transporter, the membrane spanning protein and the ATP-binding protein are fused, forming a multi-domain protein with the membrane-spanning domain (MSD) and the nucleotide-binding domain (NBD).

Interactions and regulation (reference wiring, genes placed by orthology)
  Key: -> activation, -| inhibition, => induced expression, =| repressed expression, --- binding, -+- dissociation, ..> indirect effect, -/- lost interaction, ... state change.
  Lipopolysaccharide is linked to the complex of OQ292_11720 [wzt] + OQ292_11715 [wzm] (relation type not given)
  Fe3+ is linked to OQ292_04965 [afuA] (relation type not given)
  Molybdate is linked to the complex of OQ292_28860 [modF] + OQ292_00210 [modC] + modB + modA (relation type not given)
  Lipoprotein is linked to the complex of OQ292_20205 [lolD]/OQ292_33430 [lolD] + OQ292_09220 [lolC_E_F]/OQ292_19625 [lolC_E_F]/OQ292_33425 [lolC_E_F] (relation type not given)
  Lipopolysaccharide is linked to the complex of lptB/OQ292_33635 [lptB] + OQ292_19795 [lptG] (relation type not given)
  Heme is linked to the complex of OQ292_00970 [ccmA] + OQ292_15405 [ccmB] + ccsA (relation type not given)
  Betaine/Choline/L-Proline is linked to OQ292_19915 [opuA] (relation type not given)
  Oligopeptide is linked to OQ292_02805 [oppA] (relation type not given)
  Dipeptide/Heme/5-Aminolevulinate is linked to OQ292_11705 [dppB] (relation type not given)
  Phospholipid is linked to the complex of OQ292_19425 [mlaF] + OQ292_19430 [mlaE] + OQ292_03120 [mlaD] (relation type not given)
  AI-2/D-Ribose/D-Xylose is linked to the complex of gguA + rbsC + OQ292_31940 [rbsB] (relation type not given)

Genes
  modA (OQ292_12365): molybdate ABC transporter substrate-binding protein [K02020]
  modB (OQ292_00215): molybdate ABC transporter permease subunit [K02018]
  OQ292_00210: ATP-binding cassette domain-containing protein [K02017; EC 7.3.2.5]
  OQ292_28860: ATP-binding cassette domain-containing protein [K05776]
  OQ292_04965: extracellular solute-binding protein [K02012]
  OQ292_19915: ABC transporter ATP-binding protein [K05847; EC 7.6.2.9]
  OQ292_03120: MlaD family protein [K02067]
  OQ292_19430: ABC transporter permease [K02066]
  OQ292_19425: ATP-binding cassette domain-containing protein [K02065]
  OQ292_31940: D-ribose ABC transporter substrate-binding protein [K10439]
  rbsC (OQ292_31925): ribose ABC transporter permease [K10440]
  gguA (OQ292_31930): sugar ABC transporter ATP-binding protein [K10441; EC 7.5.2.7]
  OQ292_02805: ABC transporter substrate-binding protein [K15580]
  OQ292_11705: ABC transporter permease [K12369]
  OQ292_11715: ABC transporter permease [K09690]
  OQ292_11720: ABC transporter ATP-binding protein [K09691; EC 7.5.2.14]
  OQ292_09220: FtsX-like permease family protein [K09808]
  OQ292_19625: ABC transporter permease [K09808]
  OQ292_33425: ABC transporter permease [K09808]
  OQ292_20205: ABC transporter ATP-binding protein [K09810; EC 7.6.2.-]
  OQ292_33430: ABC transporter ATP-binding protein [K09810; EC 7.6.2.-]
  ccsA (OQ292_15410): cytochrome c biogenesis protein CcsA [K02195]
  OQ292_15405: heme exporter protein CcmB [K02194]
  OQ292_00970: ATP-binding cassette domain-containing protein [K02193; EC 7.6.2.5]
  OQ292_19795: LptF/LptG family permease [K11720]
  lptB (OQ292_03270): LPS export ABC transporter ATP-binding protein [K06861; EC 7.5.2.5]
  OQ292_33635: ATP-binding cassette domain-containing protein [K06861; EC 7.5.2.5]
  OQ292_02370: permease-like cell division protein FtsX [K09811]
  OQ292_14025: ATP-binding cassette domain-containing protein [K09812]
  OQ292_08335: ABC transporter ATP-binding protein [K11085; EC 7.5.2.6]
  OQ292_08685: ABC transporter ATP-binding protein [K18889]
  OQ292_16220: ABC transporter ATP-binding protein [K18890]
